Organism: Eragrostis curvula
Source: MapMan bin assignment (PLAZA 5.0)

Genes assigned to this bin (3):
- EJB05_07310
- EJB05_40189
- EJB05_40176

MapMan bin: Coenzyme metabolism > chlorophyll metabolism > chlorophyll biosynthesis > protochlorophyllide oxidoreductase (POR) activities > light-dependent POR
Identifier: 7.13.1.4.1
Parent bin: Coenzyme metabolism > chlorophyll metabolism > chlorophyll biosynthesis > protochlorophyllide oxidoreductase (POR) activities
